Na+-translocating Fd:NADH oxidoreductase in Polynucleobacter asymbioticus QLW-P1DMWA-1

Genome GCF_000016345.1 (Betaproteobacteria); 2 of 6 orthologous groups present.

- RnfB, Na+-translocating ferredoxin:NAD+ oxidoreductase RNF, RnfB subunit (COG2878; EC 7.2.1.2): PNUC_RS07335 (WP_011903239.1, 696 aa), PNUC_RS07830 (WP_011903335.1, 230 aa)
- RnfG, Na+-translocating ferredoxin:NAD+ oxidoreductase RNF, RnfG subunit (COG4659; EC 7.2.1.2): PNUC_RS08160 (WP_011903401.1, 180 aa)
Not found in this genome: RnfA (COG4657), RnfC (COG4656), RnfD (COG4658), RnfE (COG4660)
